Protein glycosylation in Adineta ricciae

Class: Protein modification. Proteins placed by automatic annotation (unreviewed entries).

Member: alpha-1,3-mannosyl-glycoprotein 2-beta-N-acetylglucosaminyltransferase (EC 2.4.1.101). Genes: XAT740_LOCUS882 (A0A813Q0S2), XAT740_LOCUS33197 (A0A813VW31), XAT740_LOCUS15530 (A0A814K925), XAT740_LOCUS19478 (A0A814QQG3), XAT740_LOCUS23724 (A0A814WG13), XAT740_LOCUS24994 (A0A814Y937), XAT740_LOCUS33083 (A0A815JU67)
  N(4)-(alpha-D-Man-(1->3)-[alpha-D-Man-(1->3)-[alpha-D-Man-(1->6)]-alpha-D-Man-(1->6)]-beta-D-Man-(1->4)-beta-D-GlcNAc-(1->4)-beta-D-GlcNAc)-L-asparaginyl-[protein] (N-glucan mannose isomer 5A1,2) + UDP-N-acetyl-alpha-D-glucosamine = N(4)-{beta-D-GlcNAc-(1->2)-alpha-D-Man-(1->3)-[alpha-D-Man-(1->3)-[alpha-D-Man-(1->6)]-alpha-D-Man-(1->6)]-beta-D-Man-(1->4)-beta-D-GlcNAc-(1->4)-beta-D-GlcNAc}-L-asparaginyl-[protein] + UDP + H(+) [RHEA:11456]
Member: alpha-1,6-mannosyl-glycoprotein 2-beta-N-acetylglucosaminyltransferase (EC 2.4.1.143). Genes: XAT740_LOCUS21553 (A0A814TL46), XAT740_LOCUS22205 (A0A814UEL7)
  an N(4)-{beta-D-GlcNAc-(1->2)-alpha-D-Man-(1->3)-[alpha-D-Man-(1->6)]-beta-D-Man-(1->4)-beta-D-GlcNAc-(1->4)-beta-D-GlcNAc}-L-asparaginyl-[protein] + UDP-N-acetyl-alpha-D-glucosamine = N(4)-{beta-D-GlcNAc-(1->2)-alpha-D-Man-(1->3)-[beta-D-GlcNAc-(1->2)-alpha-D-Man-(1->6)]-beta-D-Man-(1->4)-beta-D-GlcNAc-(1->4)-beta-D-GlcNAc}-L-asparaginyl-[protein] + UDP + H(+) [RHEA:12941]
Member: UDP-N-acetylglucosamine--dolichyl-phosphate N-acetylglucosaminephosphotransferase (EC 2.7.8.15). Genes: XAT740_LOCUS20321 (A0A814S161), XAT740_LOCUS46340 (A0A815ZYY7)
  a di-trans,poly-cis-dolichyl phosphate + UDP-N-acetyl-alpha-D-glucosamine = an N-acetyl-alpha-D-glucosaminyl-diphospho-di-trans,poly-cis-dolichol + UMP [RHEA:13289]
Member: dolichyldiphosphatase (EC 3.6.1.43). Genes: XAT740_LOCUS3982 (A0A813U1Q5), XAT740_LOCUS7266 (A0A813YM43), XAT740_LOCUS16727 (A0A814LT95), XAT740_LOCUS46581 (A0A816A6I8)
  a di-trans,poly-cis-dolichyl diphosphate + H2O = a di-trans,poly-cis-dolichyl phosphate + phosphate + H(+) [RHEA:14385]
Member: dolichyl-phosphate beta-D-mannosyltransferase (EC 2.4.1.83). Genes: XAT740_LOCUS923 (A0A813Q1H5), XAT740_LOCUS35065 (A0A813WDM0)
  a di-trans,poly-cis-dolichyl phosphate + GDP-alpha-D-mannose = a di-trans,poly-cis-dolichyl beta-D-mannosyl phosphate + GDP [RHEA:21184]
Member: dolichyl-diphosphooligosaccharide--protein glycotransferase (EC 2.4.99.18). Genes: XAT740_LOCUS30524 (A0A815G131), XAT740_LOCUS30993 (A0A815GQS9), XAT740_LOCUS59051 (A0A816GBV2), XAT740_LOCUS59052 (A0A816GE77), XAT740_LOCUS62103 (A0A816HEH2), XAT740_LOCUS62300 (A0A816HI80)
  a di-trans,poly-cis-dolichyl diphosphooligosaccharide + L-asparaginyl-[protein] = N(4)-(oligosaccharide-(1->4)-N-acetyl-beta-D-glucosaminyl-(1->4)-N-acetyl-beta-D-glucosaminyl)-L-asparaginyl-[protein] + a di-trans,poly-cis-dolichyl diphosphate + H(+) [RHEA:22980]
Member: galactosylgalactosylxylosylprotein 3-beta-glucuronosyltransferase (EC 2.4.1.135). Genes: XAT740_LOCUS24446 (A0A814X8M7), XAT740_LOCUS18851 (A0A815IID9)
  3-O-(beta-D-galactosyl-(1->3)-beta-D-galactosyl-(1->4)-beta-D-xylosyl)-L-seryl-[protein] + UDP-alpha-D-glucuronate = 3-O-(beta-D-GlcA-(1->3)-beta-D-Gal-(1->3)-beta-D-Gal-(1->4)-beta-D-Xyl)-L-seryl-[protein] + UDP + H(+) [RHEA:24168]
Member: GDP-Man:Man1GlcNAc2-PP-dolichol alpha-1,3-mannosyltransferase (EC 2.4.1.132); GDP-Man:Man2GlcNAc2-PP-dolichol alpha-1,6-mannosyltransferase (EC 2.4.1.257). Genes: XAT740_LOCUS51397 (A0A816D2Z2)
  a beta-D-Man-(1->4)-beta-D-GlcNAc-(1->4)-alpha-D-GlcNAc-diphospho-di-trans,poly-cis-dolichol + GDP-alpha-D-mannose = an alpha-D-Man-(1->3)-beta-D-Man-(1->4)-beta-D-GlcNAc-(1->4)-alpha-D-GlcNAc-diphospho-di-trans,poly-cis-dolichol + GDP + H(+) [RHEA:29515]
  an alpha-D-Man-(1->3)-beta-D-Man-(1->4)-beta-D-GlcNAc-(1->4)-alpha-D-GlcNAc-diphospho-di-trans,poly-cis-dolichol + GDP-alpha-D-mannose = an alpha-D-Man-(1->3)-[alpha-D-Man-(1->6)]-beta-D-Man-(1->4)-beta-D-GlcNAc-(1->4)-alpha-D-GlcNAc-diphospho-di-trans,poly-cis-dolichol + GDP + H(+) [RHEA:29519]
Member: GDP-Man:Man2GlcNAc2-PP-dolichol alpha-1,6-mannosyltransferase (EC 2.4.1.257); GDP-Man:Man1GlcNAc2-PP-dolichol alpha-1,3-mannosyltransferase (EC 2.4.1.132). Genes: XAT740_LOCUS51383 (A0A814T6M6)
  an alpha-D-Man-(1->3)-beta-D-Man-(1->4)-beta-D-GlcNAc-(1->4)-alpha-D-GlcNAc-diphospho-di-trans,poly-cis-dolichol + GDP-alpha-D-mannose = an alpha-D-Man-(1->3)-[alpha-D-Man-(1->6)]-beta-D-Man-(1->4)-beta-D-GlcNAc-(1->4)-alpha-D-GlcNAc-diphospho-di-trans,poly-cis-dolichol + GDP + H(+) [RHEA:29519]
  a beta-D-Man-(1->4)-beta-D-GlcNAc-(1->4)-alpha-D-GlcNAc-diphospho-di-trans,poly-cis-dolichol + GDP-alpha-D-mannose = an alpha-D-Man-(1->3)-beta-D-Man-(1->4)-beta-D-GlcNAc-(1->4)-alpha-D-GlcNAc-diphospho-di-trans,poly-cis-dolichol + GDP + H(+) [RHEA:29515]
Member: GDP-Man:Man3GlcNAc2-PP-dolichol alpha-1,2-mannosyltransferase (EC 2.4.1.131). Genes: XAT740_LOCUS29471 (A0A815EC47), XAT740_LOCUS48684 (A0A816BF28)
  an alpha-D-Man-(1->3)-[alpha-D-Man-(1->6)]-beta-D-Man-(1->4)-beta-D-GlcNAc-(1->4)-alpha-D-GlcNAc-diphospho-di-trans,poly-cis-dolichol + 2 GDP-alpha-D-mannose = an alpha-D-Man-(1->2)-alpha-D-Man-(1->2)-alpha-D-Man-(1->3)-[alpha-D-Man-(1->6)]-beta-D-Man-(1->4)-beta-D-GlcNAc-(1->4)-alpha-D-GlcNAc-diphospho-di-trans,poly-cis-dolichol + 2 GDP + 2 H(+) [RHEA:29523]
Member: dolichyl-P-Man:Man7GlcNAc2-PP-dolichol alpha-1,6-mannosyltransferase (EC 2.4.1.260). Genes: XAT740_LOCUS22193 (A0A814UM00), XAT740_LOCUS23358 (A0A814W8H3)
  an alpha-D-Man-(1->2)-alpha-D-Man-(1->2)-alpha-D-Man-(1->3)-[alpha-D-Man-(1->2)-alpha-D-Man-(1->3)-alpha-D-Man-(1->6)]-beta-D-Man-(1->4)-beta-D-GlcNAc-(1->4)-alpha-D-GlcNAc-diphospho-di-trans,poly-cis-dolichol + a di-trans,poly-cis-dolichyl beta-D-mannosyl phosphate = an alpha-D-Man-(1->2)-alpha-D-Man-(1->2)-alpha-D-Man-(1->3)-[alpha-D-Man-(1->2)-alpha-D-Man-(1->3)-[alpha-D-Man-(1->6)]-alpha-D-Man-(1->6)]-beta-D-Man-(1->4)-beta-D-GlcNAc-(1->4)-alpha-D-GlcNAc-diphospho-di-trans,poly-cis-dolichol + a di-trans,poly-cis-dolichyl phosphate + H(+) [RHEA:29535]
Member. Genes: XAT740_LOCUS3275 (A0A813T454)
  3-O-[beta-D-Xyl-(1->4)-Rib-ol-P-Rib-ol-P-3-beta-D-GalNAc-(1->3)-beta-D-GlcNAc-(1->4)-(O-6-P-alpha-D-Man)]-Thr-[protein] + UDP-alpha-D-glucuronate = 3-O-[beta-D-GlcA-(1->3)-beta-D-Xyl-(1->4)-Rib-ol-P-Rib-ol-P-3-beta-D-GalNAc-(1->3)-beta-D-GlcNAc-(1->4)-(O-6-P-alpha-D-Man)]-Thr-[protein] + UDP + H(+) [RHEA:46860]
Member: polypeptide N-acetylgalactosaminyltransferase (EC 2.4.1.41). Genes: XAT740_LOCUS53327 (A0A816DU82)
  L-threonyl-[protein] + UDP-N-acetyl-alpha-D-galactosamine = a 3-O-[N-acetyl-alpha-D-galactosaminyl]-L-threonyl-[protein] + UDP + H(+) [RHEA:52424]
  L-seryl-[protein] + UDP-N-acetyl-alpha-D-galactosamine = a 3-O-[N-acetyl-alpha-D-galactosaminyl]-L-seryl-[protein] + UDP + H(+) [RHEA:23956]
Member. Genes: XAT740_LOCUS17359 (A0A814MMB0), XAT740_LOCUS17707 (A0A814N4J9)
  N(4)-(alpha-D-Man-(1->2)-alpha-D-Man-(1->2)-alpha-D-Man-(1->3)-[alpha-D-Man-(1->2)-alpha-D-Man-(1->3)-[alpha-D-Man-(1->2)-alpha-D-Man-(1->6)]-alpha-D-Man-(1->6)]-beta-D-Man-(1->4)-beta-D-GlcNAc-(1->4)-beta-D-GlcNAc)-L-asparaginyl-[protein] (N-glucan mannose isomer 9A1,2,3B1,2,3) + UDP-alpha-D-glucose = N(4)-(alpha-D-Glc-(1->3)-alpha-D-Man-(1->2)-alpha-D-Man-(1->2)-alpha-D-Man-(1->3)-[alpha-D-Man-(1->2)-alpha-D-Man-(1->3)-[alpha-D-Man-(1->2)-alpha-D-Man-(1->6)]-alpha-D-Man-(1->6)]-beta-D-Man-(1->4)-beta-D-GlcNAc-(1->4)-beta-D-GlcNAc)-L-asparaginyl-[protein] + UDP + H(+) [RHEA:61304]
Member: peptide-O-fucosyltransferase (EC 2.4.1.221). Genes: XAT740_LOCUS4627 (A0A813UYZ9), XAT740_LOCUS40453 (A0A815UER1)
  L-seryl-[protein] + GDP-beta-L-fucose = 3-O-(alpha-L-fucosyl)-L-seryl-[protein] + GDP + H(+) [RHEA:63644]
  L-threonyl-[protein] + GDP-beta-L-fucose = 3-O-(alpha-L-fucosyl)-L-threonyl-[protein] + GDP + H(+) [RHEA:70491]
Member: peptide-O-fucosyltransferase (EC 2.4.1.221). Genes: XAT740_LOCUS5193 (A0A813W2A3), XAT740_LOCUS38190 (A0A815RCL9), XAT740_LOCUS46306 (A0A815ZSI4), XAT740_LOCUS46656 (A0A816A8G4)
  L-threonyl-[protein] + GDP-beta-L-fucose = 3-O-(alpha-L-fucosyl)-L-threonyl-[protein] + GDP + H(+) [RHEA:70491]
  L-seryl-[protein] + GDP-beta-L-fucose = 3-O-(alpha-L-fucosyl)-L-seryl-[protein] + GDP + H(+) [RHEA:63644]
Member: polyprenal reductase (EC 1.3.1.94). Genes: XAT740_LOCUS27288 (A0A813RP23), XAT740_LOCUS8822 (A0A814ANM6), XAT740_LOCUS9566 (A0A814BMT5), XAT740_LOCUS28193 (A0A815CUD5)
  a di-trans,poly-cis-dolichal + NADP(+) = a di-trans,poly-cis-polyprenal + NADPH + H(+) [RHEA:80727]
Other members. Genes: XAT740_LOCUS22512 (A0A813MC48), XAT740_LOCUS3792 (A0A813MVG1), XAT740_LOCUS10427 (A0A813N9R9), XAT740_LOCUS432 (A0A813P914), XAT740_LOCUS11847 (A0A813Q6D9), XAT740_LOCUS1198 (A0A813QF58), XAT740_LOCUS22939 (A0A813QIG5), XAT740_LOCUS1370 (A0A813QN39), XAT740_LOCUS1446 (A0A813QQK8), XAT740_LOCUS40813 (A0A813QWR0), XAT740_LOCUS21105 (A0A813R0H0), XAT740_LOCUS2030 (A0A813RJZ0), XAT740_LOCUS2126 (A0A813RRC5), XAT740_LOCUS2601 (A0A813S802), XAT740_LOCUS2507 (A0A813S895), XAT740_LOCUS2825 (A0A813SJL1), XAT740_LOCUS2780 (A0A813SKN5), XAT740_LOCUS350 (A0A813SSA2), XAT740_LOCUS3195 (A0A813T2U6), XAT740_LOCUS3092 (A0A813T3B3), XAT740_LOCUS3177 (A0A813T7N0), XAT740_LOCUS3151 (A0A813TF02), XAT740_LOCUS26922 (A0A813TYU3), XAT740_LOCUS4301 (A0A813ULV2), XAT740_LOCUS5245 (A0A813VPQ5), XAT740_LOCUS9761 (A0A813WDL4), XAT740_LOCUS28490 (A0A813WQJ8), XAT740_LOCUS5953 (A0A813WTH9), XAT740_LOCUS6471 (A0A813X4S0), XAT740_LOCUS24690 (A0A813XXN9), XAT740_LOCUS6911 (A0A813Y1I4), XAT740_LOCUS7476 (A0A813YVY0), XAT740_LOCUS7531 (A0A813Z070), XAT740_LOCUS7838 (A0A813ZDG5), XAT740_LOCUS7951 (A0A813ZFV6), XAT740_LOCUS8004 (A0A813ZK36), XAT740_LOCUS8225 (A0A813ZV02), XAT740_LOCUS8698 (A0A814AJQ9), XAT740_LOCUS14500 (A0A814APQ1), XAT740_LOCUS9096 (A0A814B1W6), XAT740_LOCUS30170 (A0A814B6I0), XAT740_LOCUS9275 (A0A814BBS6), XAT740_LOCUS2100 (A0A814BEV3), XAT740_LOCUS9397 (A0A814BFI8), XAT740_LOCUS9633 (A0A814BMU2), XAT740_LOCUS18891 (A0A814BW73), XAT740_LOCUS8806 (A0A814CDY0), XAT740_LOCUS10134 (A0A814CK31), XAT740_LOCUS10397 (A0A814CWS6), XAT740_LOCUS10395 (A0A814CXP0), XAT740_LOCUS10738 (A0A814D8T4), XAT740_LOCUS11498 (A0A814E6B9), XAT740_LOCUS12099 (A0A814F880), XAT740_LOCUS12895 (A0A814GBQ3), XAT740_LOCUS13483 (A0A814H687), XAT740_LOCUS13745 (A0A814HKN6), XAT740_LOCUS14487 (A0A814IHE0), XAT740_LOCUS12028 (A0A814J7U7), XAT740_LOCUS15517 (A0A814K0R6), XAT740_LOCUS15518 (A0A814K0T4), XAT740_LOCUS15577 (A0A814K7B4), XAT740_LOCUS14773 (A0A814K8Z0), XAT740_LOCUS7815 (A0A814KUU6), XAT740_LOCUS16110 (A0A814KWD0), XAT740_LOCUS16801 (A0A814LVS2), XAT740_LOCUS1128 (A0A814M1M4), XAT740_LOCUS17435 (A0A814MS45), XAT740_LOCUS17472 (A0A814MUJ3), XAT740_LOCUS17752 (A0A814NBG6), XAT740_LOCUS17791 (A0A814NGB3), XAT740_LOCUS18206 (A0A814NTI3), XAT740_LOCUS18633 (A0A814PDQ3), XAT740_LOCUS18538 (A0A814PFC2), XAT740_LOCUS18883 (A0A814PWS6), XAT740_LOCUS4954 (A0A814QA77), XAT740_LOCUS19177 (A0A814QBW5), XAT740_LOCUS19338 (A0A814QJ07), XAT740_LOCUS19573 (A0A814QUT2), XAT740_LOCUS31542 (A0A814RYS0), XAT740_LOCUS20738 (A0A814SGH9), XAT740_LOCUS7909 (A0A814STQ0), XAT740_LOCUS21607 (A0A814TKF4), XAT740_LOCUS21448 (A0A814TN67), XAT740_LOCUS21530 (A0A814TS99), XAT740_LOCUS21596 (A0A814TV55), XAT740_LOCUS21871 (A0A814TXF0), XAT740_LOCUS23332 (A0A814VZF6), XAT740_LOCUS23398 (A0A814WAH9), XAT740_LOCUS23880 (A0A814WNE9), XAT740_LOCUS24414 (A0A814XEK1), XAT740_LOCUS24566 (A0A814XI68), XAT740_LOCUS24818 (A0A814Y1N7), XAT740_LOCUS25176 (A0A814YGJ7), XAT740_LOCUS25160 (A0A814YJI1), XAT740_LOCUS26214 (A0A815A571), XAT740_LOCUS26838 (A0A815AXH4), XAT740_LOCUS21828 (A0A815D2E6), XAT740_LOCUS28417 (A0A815D334), XAT740_LOCUS28580 (A0A815DB88), XAT740_LOCUS28794 (A0A815DQI4), XAT740_LOCUS28918 (A0A815DU14), XAT740_LOCUS28873 (A0A815DU64), XAT740_LOCUS46636 (A0A815DZC9), XAT740_LOCUS30324 (A0A815FGA9), XAT740_LOCUS31383 (A0A815HA57), XAT740_LOCUS40465 (A0A815HUB2), XAT740_LOCUS32692 (A0A815J359), XAT740_LOCUS32917 (A0A815JL15), XAT740_LOCUS19442 (A0A815K4J5), XAT740_LOCUS41896 (A0A815KFX9), XAT740_LOCUS33912 (A0A815KRN6), XAT740_LOCUS34014 (A0A815KV32), XAT740_LOCUS33822 (A0A815KW06), XAT740_LOCUS15519 (A0A815KWM7), XAT740_LOCUS35133 (A0A815M4D5), XAT740_LOCUS35141 (A0A815M7L3), XAT740_LOCUS35734 (A0A815N5B4), XAT740_LOCUS36011 (A0A815NLA6), XAT740_LOCUS36527 (A0A815P6J9), XAT740_LOCUS38239 (A0A815RDH2), XAT740_LOCUS38734 (A0A815RZ80), XAT740_LOCUS39159 (A0A815SLK5), XAT740_LOCUS44270 (A0A815SZ66), XAT740_LOCUS39570 (A0A815T682), XAT740_LOCUS39763 (A0A815T9X9), XAT740_LOCUS4450 (A0A815TDH2), XAT740_LOCUS40232 (A0A815U0V2), XAT740_LOCUS40609 (A0A815U9S8), XAT740_LOCUS40857 (A0A815UMG2), XAT740_LOCUS41082 (A0A815UWZ8), XAT740_LOCUS42115 (A0A815W3U9), XAT740_LOCUS42745 (A0A815WHR2), XAT740_LOCUS45834 (A0A815ZEM7), XAT740_LOCUS45752 (A0A815ZF69), XAT740_LOCUS45765 (A0A815ZH21), XAT740_LOCUS45844 (A0A815ZHG6), XAT740_LOCUS47305 (A0A816AG45), XAT740_LOCUS50102 (A0A816C4L7), XAT740_LOCUS50059 (A0A816C766), XAT740_LOCUS49934 (A0A816C7H6), XAT740_LOCUS51238 (A0A816CR11), XAT740_LOCUS53869 (A0A816DW81), XAT740_LOCUS54097 (A0A816E673), XAT740_LOCUS54833 (A0A816EN52), XAT740_LOCUS54848 (A0A816ENE4), XAT740_LOCUS55017 (A0A816EUS7), XAT740_LOCUS59050 (A0A816GFN5), XAT740_LOCUS60363 (A0A816H0E9), XAT740_LOCUS61355 (A0A816H8G1), XAT740_LOCUS61254 (A0A816HAQ1), XAT740_LOCUS62478 (A0A816HGW5)
